Protein lipoylation via exogenous pathway in Paenibacillus oryzisoli

Class: Protein modification. Proteins placed by automatic annotation (unreviewed entries).

Sub-pathway: protein N(6)-(lipoyl)lysine from lipoate
Step 1 of 2: lipoate--protein ligase (EC 6.3.1.20). Genes: A8708_11110 (A0A197ZYU8)
  L-lysyl-[lipoyl-carrier protein] + (R)-lipoate + ATP = N(6)-[(R)-lipoyl]-L-lysyl-[lipoyl-carrier protein] + AMP + diphosphate + H(+) [RHEA:49288]
